Pathway: Glutathione metabolism - Paracoccus homiensis
KEGG pathway phoi00480
Organism: Paracoccus homiensis (Prokaryotes > Bacteria > Alphaproteobacteria > Paracoccus)
The steps and any description are KEGG's general ones. This genome's genes are matched to them by orthology.
Only part of this genome's gene assignments is listed here.
Class: Metabolism > Metabolism of other amino acids

Glutathione biosynthesis, glutamate => glutathione (module M00118, complete in this genome)
(1) L-Glutamate => gamma-L-Glutamyl-L-cysteine. ATP + L-Glutamate + L-Cysteine <=> ADP + Orthophosphate + gamma-L-Glutamyl-L-cysteine (R00894, EC 6.3.2.2). Catalysed by glutamate---cysteine ligase: ACLISE_00950.
(2) gamma-L-Glutamyl-L-cysteine => Glutathione. ATP + gamma-L-Glutamyl-L-cysteine + Glycine <=> ADP + Orthophosphate + Glutathione (R00497, EC 6.3.2.3). Catalysed by glutathione synthase: gshB (ACLISE_09870).

Further reactions
NADPH + Glutathione disulfide => NADP+ + Glutathione. 2 Glutathione + NADP+ <=> Glutathione disulfide + NADPH + H+ (R00115, EC 1.8.1.7). Catalysed by glutathione reductase (NADPH): gorA (ACLISE_05955).
Cys-Gly => Glycine + L-Cysteine. Cys-Gly + H2O <=> L-Cysteine + Glycine (R00899, EC 3.4.11.2). Catalysed by aminopeptidase N: pepN (ACLISE_06470).
R-S-Cysteinylglycine => S-Substituted L-cysteine + Glycine. R-S-Cysteinylglycine + H2O <=> S-Substituted L-cysteine + Glycine (R04951, EC 3.4.11.2). Catalysed by aminopeptidase N: pepN.
Glutathione <=> Cys-Gly + 5-Oxoproline (R11861, EC 4.3.2.7). Catalysed by glutathione-specific gamma-glutamylcyclotransferase: ACLISE_05870.
NADP+ => NADPH. Isocitrate + NADP+ <=> 2-Oxoglutarate + CO2 + NADPH + H+ (R00267, EC 1.1.1.42). Catalysed by isocitrate dehydrogenase: ACLISE_02270.
NADP+ => NADPH. 6-Phospho-D-gluconate + NADP+ <=> D-Ribulose 5-phosphate + CO2 + NADPH + H+ (R01528, EC 1.1.1.44). Catalysed by 6-phosphogluconate dehydrogenase: gndA (ACLISE_04570).
NADP+ => NADPH. beta-D-Glucose 6-phosphate + NADP+ <=> D-Glucono-1,5-lactone 6-phosphate + NADPH + H+ (R02736, EC 1.1.1.363, 1.1.1.49). Catalysed by glucose-6-phosphate 1-dehydrogenase: zwf (ACLISE_07585).
L-Ornithine => Putrescine. L-Ornithine <=> Putrescine + CO2 (R00670, EC 4.1.1.17). Catalysed by ornithine decarboxylase: ACLISE_01020.

Modules complete in this genome
Glutathione biosynthesis, glutamate => glutathione (M00118)
